Protein homeostasis > protein quality control > ER Quality Control (ERQC) machinery > calnexin/calreticulin chaperone system > CNX-CRT cycle > lectin chaperone (CNX)
Oryza sativa ssp. japonica, MapMan bin assignment (PLAZA 5.0)

Identifier: 19.1.1.1.1.1
Parent bin: Protein homeostasis > protein quality control > ER Quality Control (ERQC) machinery > calnexin/calreticulin chaperone system > CNX-CRT cycle

Genes assigned to this bin (1):
- LOC4335732 (calnexin homolog)
